ABC transporters - Shewanella aegiceratis
KEGG pathway saeg02010
Organism: Shewanella aegiceratis (Prokaryotes > Bacteria > other Gammaproteobacteria > Shewanella)
Genes are placed on KEGG's reference pathway by orthology. The organism may not use every step.
Class: Environmental Information Processing > Membrane transport

## Interactions and regulation (reference wiring, genes placed by orthology)
Key: -> activation, -| inhibition, => induced expression, =| repressed expression, --- binding, -+- dissociation, ..> indirect effect, -/- lost interaction, ... state change.
Orthophosphate is linked to the complex of pstB + pstA + K0H80_08625 [pstC] + K0H80_14020 [pstS] (relation type not given)
Tungstate is linked to the complex of K0H80_18860 [tupC] + K0H80_18855 [tupB] + K0H80_18850 [tupA] (relation type not given)
Orthophosphoric monoester is linked to the complex of K0H80_11965 [phnC] + K0H80_11960 [phnE] + K0H80_11970 [phnD] (relation type not given)
Sodium cation is linked to the complex of K0H80_19355 [natA] + K0H80_19360 [natB] (relation type not given)
Fe3+ is linked to the complex of K0H80_04370 [afuC] + K0H80_04365 [afuB] + K0H80_04360 [afuA] (relation type not given)
Molybdate is linked to the complex of K0H80_00465 [modC] + modB + modA/K0H80_13715 [modA] (relation type not given)
Lipoprotein is linked to the complex of lolD + lolE/K0H80_08310 [lolC_E_F] (relation type not given)
Putrescine is linked to the complex of K0H80_04930 [potI] + potA + K0H80_04915 [potF] + K0H80_04925 [potH] (relation type not given)
L-Arginine/L-Lysine/L-Histidine is linked to the complex of K0H80_16210 [artP] + K0H80_16205 [artQ] + K0H80_16200 [artR] (relation type not given)
Lipopolysaccharide is linked to the complex of lptB + lptG + lptF (relation type not given)
Heme is linked to the complex of ccmA + ccmB + K0H80_00975 [ccmC] (relation type not given)
L-Valine/L-Leucine/L-Isoleucine is linked to the complex of K0H80_13315 [livF] + K0H80_13340 [livG] + K0H80_13325 [livM] + K0H80_13330 [livH] + K0H80_13320 [livK] (relation type not given)
Phospholipid is linked to the complex of K0H80_16845 [mlaF] + mlaE + K0H80_16830 [mlaC] + mlaD + K0H80_16825 [mlaB] (relation type not given)
Vitamin B12 is linked to K0H80_03650 [btuF] (relation type not given)
AI-2/D-Ribose/D-Xylose is linked to K0H80_15615 [rbsB] (relation type not given)

## Genes
K0H80_18850: substrate-binding domain-containing protein [K05772]
K0H80_18855: ABC transporter permease [K05773]
K0H80_18860: energy-coupling factor ABC transporter ATP-binding protein [K06857; EC 7.3.2.6]
modA (K0H80_00455): molybdate ABC transporter substrate-binding protein [K02020]
K0H80_13715: molybdate ABC transporter substrate-binding protein [K02020]
modB (K0H80_00460): molybdate ABC transporter permease subunit [K02018]
K0H80_00465: ABC transporter ATP-binding protein [K02017; EC 7.3.2.5]
K0H80_04360: Fe(3+) ABC transporter substrate-binding protein [K02012]
K0H80_04365: iron ABC transporter permease [K02011]
K0H80_04370: ABC transporter ATP-binding protein [K02010; EC 7.2.2.7]
K0H80_04915: polyamine ABC transporter substrate-binding protein [K11073]
K0H80_04930: ABC transporter permease subunit [K11074]
K0H80_04925: ABC transporter permease subunit [K11075]
potA (K0H80_04920): polyamine ABC transporter ATP-binding protein [K11076; EC 7.6.2.16]
K0H80_16830: ABC transporter substrate-binding protein [K07323]
mlaD (K0H80_16835): outer membrane lipid asymmetry maintenance protein MlaD [K02067]
mlaE (K0H80_16840): lipid asymmetry maintenance ABC transporter permease subunit MlaE [K02066]
K0H80_16825: STAS domain-containing protein [K07122]
K0H80_16845: ATP-binding cassette domain-containing protein [K02065]
K0H80_15615: substrate-binding domain-containing protein [K10439]
K0H80_14020: phosphate ABC transporter substrate-binding protein PstS family protein [K02040]
K0H80_08625: ABC transporter permease subunit [K02037]
pstA (K0H80_08630): phosphate ABC transporter permease PstA [K02038]
pstB (K0H80_08635): phosphate ABC transporter ATP-binding protein PstB [K02036; EC 7.3.2.1]
K0H80_11970: putative selenate ABC transporter substrate-binding protein [K02044]
K0H80_11960: ABC transporter permease [K02042]
K0H80_11965: ATP-binding cassette domain-containing protein [K02041; EC 7.3.2.2]
K0H80_16210: basic amino acid ABC transporter substrate-binding protein [K23059]
K0H80_16205: amino acid ABC transporter permease [K17077]
K0H80_16200: amino acid ABC transporter ATP-binding protein [K23060; EC 7.4.2.1]
K0H80_13320: ABC transporter substrate-binding protein [K01999]
K0H80_13330: branched-chain amino acid ABC transporter permease [K01997]
K0H80_13325: branched-chain amino acid ABC transporter permease [K01998]
K0H80_13340: ABC transporter ATP-binding protein [K01995]
K0H80_13315: ABC transporter ATP-binding protein [K01996]
K0H80_12750: ABC transporter substrate-binding protein [K19226]
K0H80_12755: ABC transporter permease subunit [K19227]
K0H80_12760: ABC transporter permease subunit [K19228]
K0H80_12765: ATP-binding cassette domain-containing protein [K19229]
K0H80_12770: ATP-binding cassette domain-containing protein [K19230]
K0H80_03650: cobalamin-binding protein [K06858]
K0H80_19360: ABC transporter permease subunit [K09696]
K0H80_19355: ATP-binding cassette domain-containing protein [K09697; EC 7.2.2.4]
K0H80_08310: lipoprotein-releasing ABC transporter permease subunit [K09808]
lolE (K0H80_08320): lipoprotein-releasing ABC transporter permease subunit LolE [K09808]
lolD (K0H80_08315): lipoprotein-releasing ABC transporter ATP-binding protein LolD [K09810; EC 7.6.2.-]
ccmD (K0H80_00970): heme exporter protein CcmD [K02196]
K0H80_00975: heme ABC transporter permease [K02195]
ccmB (K0H80_00980): heme exporter protein CcmB [K02194]
ccmA (K0H80_00985): cytochrome c biogenesis heme-transporting ATPase CcmA [K02193; EC 7.6.2.5]
lptF (K0H80_04745): LPS export ABC transporter permease LptF [K07091]
lptG (K0H80_04750): LPS export ABC transporter permease LptG [K11720]
lptB (K0H80_16875): LPS export ABC transporter ATP-binding protein [K06861; EC 7.5.2.5]
K0H80_01800: ABC transporter permease [K19341]
K0H80_17365: ABC transporter permease [K19341]
K0H80_01795: ABC transporter ATP-binding protein [K19340]
K0H80_17360: ABC transporter ATP-binding protein [K19340]
ftsX (K0H80_18470): permease-like cell division protein FtsX [K09811]
ftsE (K0H80_18475): cell division ATP-binding protein FtsE [K09812]
msbA (K0H80_08340): lipid A export permease/ATP-binding protein MsbA [K11085; EC 7.5.2.6]
K0H80_04325: ABC transporter ATP-binding protein/permease [K24821]
K0H80_07360: ABC transporter ATP-binding protein/permease [K18893]
K0H80_01570: type I secretion system permease/ATPase [K12541]
K0H80_02580: ATP-binding cassette domain-containing protein [K12541]
K0H80_02585: ATP-binding cassette domain-containing protein [K12541]
cydC (K0H80_03110): cysteine/glutathione ABC transporter ATP-binding protein/permease CydC [K16012]
cydD (K0H80_03105): cysteine/glutathione ABC transporter permease/ATP-binding protein CydD [K16013]
